Organism: Homo sapiens
Evidence: text mining, prediction, high-throughput screens or automatic expansion of pathway diagrams; not curated as such by hand

Text-mined or predicted regulation:
CSNK2A2 (Casein kinase II subunit alpha') acts on [this gene product] [NetworKIN; PMID 17570479]
MYC (Myc proto-oncogene protein) induces transcription of [this gene product] [GEREDB; PMID 16770008]
Transcription factors without a cited paper, each regulates transcription of [this gene product]: ATF2, SMAD5 [ReMap, DoRothEA confidence D]; CEBPA, CTCF, E2F4, EGR1, ETS1, FOS, HNF4A, MITF, TFAP2C [PAZAR, DoRothEA confidence D]; GATA2, TAL1 [ENCODE-distal]; MYB [RegNetwork, TRED, DoRothEA confidence D]; TAF1 [ENCODE-proximal]; TBP [IntAct, DoRothEA confidence D]
Phosphorylation at Ser146 by CSNK2A2 [KEA; PMID 17570479]

Target: RPS10
Identifier: P46783
Protein name: Small ribosomal subunit protein eS10